Pathway: Mismatch repair - Bacillus freudenreichii
KEGG pathway bfd03430
Organism: Bacillus freudenreichii (Prokaryotes > Bacteria > Bacilli > Bacillus)
Derived from the reference map by orthology, which does not show that the pathway is active here.
Class: Genetic Information Processing > Replication and repair

Genes:
* mutS (NCTC4823_02400): DNA mismatch repair protein MutS [K03555]
* mutS2 (NCTC4823_01418): MutS2 family protein [K07456]
* mutL (NCTC4823_02399): DNA mismatch repair protein MutL [K03572]
* yjcD (NCTC4823_03206): UvrD/REP helicase [K03657; EC 5.6.2.4]
* pcrA (NCTC4823_03279): ATP-dependent DNA helicase [K03657; EC 5.6.2.4]
* xseA (NCTC4823_01897): exodeoxyribonuclease VII, large subunit [K03601; EC 3.1.11.6]
* xseB (NCTC4823_01898): exodeoxyribonuclease VII, small subunit [K03602; EC 3.1.11.6]
* recJ (NCTC4823_01718): single-stranded-DNA-specific exonuclease RecJ [K07462; EC 3.1.-.-]
* ssb (NCTC4823_00037): single-strand binding protein [K03111]
* ssbB (NCTC4823_00478): single-strand binding protein [K03111]
* dnaE (NCTC4823_01361): DNA polymerase III subunit alpha [K02337; EC 2.7.7.7]
* polC (NCTC4823_02451): DNA polymerase III PolC [K03763; EC 2.7.7.7]
* dnaN_1 (NCTC4823_00012): DNA polymerase III subunit beta [K02338; EC 2.7.7.7]
* dnaN_2 (NCTC4823_04217): DNA polymerase III subunit beta [K02338; EC 2.7.7.7]
* dnaX_2 (NCTC4823_04195): DNA polymerase III subunits gamma and tau [K02343; EC 2.7.7.7]
* holA (NCTC4823_01775): holA: DNA polymerase III subunit delta [K02340; EC 2.7.7.7]
* dnaX_1 (NCTC4823_04186): DNA polymerase III subunit delta' [K02341; EC 2.7.7.7]
* ligA (NCTC4823_03278): DNA ligase, NAD-dependent [K01972; EC 6.5.1.2]
